Organism: Porcincola intestinalis. Proteins placed by automatic annotation (unreviewed entries).

Sub-pathway: 1-deoxy-D-xylulose 5-phosphate from D-glyceraldehyde 3-phosphate and pyruvate
Step 1 of 1: 1-deoxy-D-xylulose-5-phosphate synthase (EC 2.2.1.7). Genes: dxs (FYJ35_04375, A0A6L5X5S5)
  D-glyceraldehyde 3-phosphate + pyruvate + H(+) = 1-deoxy-D-xylulose 5-phosphate + CO2 [RHEA:12605]

Pathway: 1-deoxy-D-xylulose 5-phosphate biosynthesis (metabolic intermediate biosynthesis) in Porcincola intestinalis.
